Organism: Ilyomonas limi. Proteins placed by automatic annotation (unreviewed entries).

Other members. Genes: FC093_21800 (A0A4U3KTE8)

Pathway: L-arabinan degradation (glycan metabolism) in Ilyomonas limi.
